Purine metabolism - Hydrogenovibrio marinus
KEGG pathway hmar00230
Organism: Hydrogenovibrio marinus (Prokaryotes > Bacteria > other Gammaproteobacteria > Hydrogenovibrio)
Derived from the reference map by orthology, which does not show that the pathway is active here.
Class: Metabolism > Nucleotide metabolism

## De novo purine biosynthesis, PRPP + glutamine => IMP (module M00048, complete in this genome)
(1) 5-Phospho-alpha-D-ribose 1-diphosphate + L-Glutamine => 5-Phosphoribosylamine. 5-Phosphoribosylamine + Diphosphate + L-Glutamate <=> L-Glutamine + 5-Phospho-alpha-D-ribose 1-diphosphate + H2O (R01072, EC 2.4.2.14). Catalysed by amidophosphoribosyltransferase: purF (HVMH_1584).
(2) 5-Phosphoribosylamine => 5'-Phosphoribosylglycinamide. ATP + 5-Phosphoribosylamine + Glycine <=> ADP + Orthophosphate + 5'-Phosphoribosylglycinamide (R04144, EC 6.3.4.13). Catalysed by phosphoribosylamine---glycine ligase: purD (HVMH_1947).
(3) 5'-Phosphoribosylglycinamide => 5'-Phosphoribosyl-N-formylglycinamide. 10-Formyltetrahydrofolate + 5'-Phosphoribosylglycinamide <=> Tetrahydrofolate + 5'-Phosphoribosyl-N-formylglycinamide (R04325, EC 2.1.2.2). Catalysed by phosphoribosylglycinamide formyltransferase 1: purN (HVMH_1056). Alternatively: Formate + ATP + 5'-Phosphoribosylglycinamide <=> ADP + Orthophosphate + 5'-Phosphoribosyl-N-formylglycinamide (R06974, EC 6.3.1.21). Catalysed by phosphoribosylglycinamide formyltransferase 2: purT (HVMH_2242).
(4) 5'-Phosphoribosyl-N-formylglycinamide => 2-(Formamido)-N1-(5'-phosphoribosyl)acetamidine. ATP + 5'-Phosphoribosyl-N-formylglycinamide + L-Glutamine + H2O <=> ADP + Orthophosphate + 2-(Formamido)-N1-(5'-phosphoribosyl)acetamidine + L-Glutamate (R04463, EC 6.3.5.3). Catalysed by phosphoribosylformylglycinamidine synthase: purL (HVMH_0779).
(5) 2-(Formamido)-N1-(5'-phosphoribosyl)acetamidine => Aminoimidazole ribotide. ATP + 2-(Formamido)-N1-(5'-phosphoribosyl)acetamidine <=> ADP + Orthophosphate + Aminoimidazole ribotide (R04208, EC 6.3.3.1). Catalysed by phosphoribosylformylglycinamidine cyclo-ligase: purM (HVMH_1057).
(6) Aminoimidazole ribotide => 5-Carboxyamino-1-(5-phospho-D-ribosyl)imidazole. ATP + Aminoimidazole ribotide + HCO3- <=> ADP + Orthophosphate + 5-Carboxyamino-1-(5-phospho-D-ribosyl)imidazole (R07404, EC 6.3.4.18). Catalysed by 5-(carboxyamino)imidazole ribonucleotide synthase: purK (HVMH_0442).
(7) 5-Carboxyamino-1-(5-phospho-D-ribosyl)imidazole <=> 1-(5-Phospho-D-ribosyl)-5-amino-4-imidazolecarboxylate (R07405, EC 5.4.99.18). Catalysed by 5-(carboxyamino)imidazole ribonucleotide mutase: purE (HVMH_0441).
(8) 1-(5-Phospho-D-ribosyl)-5-amino-4-imidazolecarboxylate <=> 1-(5'-Phosphoribosyl)-5-amino-4-(N-succinocarboxamide)-imidazole. ATP + 1-(5-Phospho-D-ribosyl)-5-amino-4-imidazolecarboxylate + L-Aspartate <=> ADP + Orthophosphate + 1-(5'-Phosphoribosyl)-5-amino-4-(N-succinocarboxamide)-imidazole (R04591, EC 6.3.2.6). Catalysed by phosphoribosylaminoimidazole-succinocarboxamide synthase: purC (HVMH_0303).
(9) 1-(5'-Phosphoribosyl)-5-amino-4-(N-succinocarboxamide)-imidazole <=> 1-(5'-Phosphoribosyl)-5-amino-4-imidazolecarboxamide. 1-(5'-Phosphoribosyl)-5-amino-4-(N-succinocarboxamide)-imidazole <=> Fumarate + 1-(5'-Phosphoribosyl)-5-amino-4-imidazolecarboxamide (R04559, EC 4.3.2.2). Catalysed by adenylosuccinate lyase: purB (HVMH_1147).
(10) 1-(5'-Phosphoribosyl)-5-amino-4-imidazolecarboxamide => 1-(5'-Phosphoribosyl)-5-formamido-4-imidazolecarboxamide. 10-Formyltetrahydrofolate + 1-(5'-Phosphoribosyl)-5-amino-4-imidazolecarboxamide <=> Tetrahydrofolate + 1-(5'-Phosphoribosyl)-5-formamido-4-imidazolecarboxamide (R04560, EC 2.1.2.3). Catalysed by phosphoribosylaminoimidazolecarboxamide formyltransferase / IMP cyclohydrolase: purH (HVMH_1946).
(11) 1-(5'-Phosphoribosyl)-5-formamido-4-imidazolecarboxamide <=> IMP. IMP + H2O <=> 1-(5'-Phosphoribosyl)-5-formamido-4-imidazolecarboxamide (R01127, EC 3.5.4.10). Catalysed by phosphoribosylaminoimidazolecarboxamide formyltransferase / IMP cyclohydrolase: purH.

## Guanine ribonucleotide biosynthesis, IMP => GDP,GTP (module M00050, complete in this genome)
(1) IMP => Xanthosine 5'-phosphate. IMP + NAD+ + H2O <=> Xanthosine 5'-phosphate + NADH + H+ (R01130, EC 1.1.1.205). Catalysed by IMP dehydrogenase: guaB (HVMH_1833).
(2) Xanthosine 5'-phosphate => GMP. ATP + Xanthosine 5'-phosphate + Ammonia <=> AMP + Diphosphate + GMP (R01230, EC 6.3.5.2). Catalysed by GMP synthase (glutamine-hydrolysing): guaA (HVMH_1832). Alternatively: ATP + Xanthosine 5'-phosphate + L-Glutamine + H2O <=> AMP + Diphosphate + GMP + L-Glutamate (R01231, EC 6.3.5.2). Catalysed by GMP synthase (glutamine-hydrolysing): guaA.
(3) GMP <=> GDP. ATP + GMP <=> ADP + GDP (R00332, EC 2.7.4.8). Catalysed by guanylate kinase: gmk (HVMH_2250).
(4) GDP <=> GTP. ATP + GDP <=> ADP + GTP (R00330, EC 2.7.4.6). Catalysed by nucleoside-diphosphate kinase: ndk (HVMH_0758).

## Adenine ribonucleotide biosynthesis, IMP => ADP,ATP (module M00049, complete in this genome)
(1) IMP => N6-(1,2-Dicarboxyethyl)-AMP. GTP + IMP + L-Aspartate <=> GDP + Orthophosphate + N6-(1,2-Dicarboxyethyl)-AMP (R01135, EC 6.3.4.4). Catalysed by adenylosuccinate synthase: purA (HVMH_1110).
(2) N6-(1,2-Dicarboxyethyl)-AMP => AMP. N6-(1,2-Dicarboxyethyl)-AMP <=> Fumarate + AMP (R01083, EC 4.3.2.2). Catalysed by adenylosuccinate lyase: purB.
(3) AMP <=> ADP. ATP + AMP <=> 2 ADP (R00127, EC 2.7.4.3). Catalysed by adenylate kinase: adk (HVMH_2237).
(4) ADP <=> ATP. ATP + NDP <=> ADP + Nucleoside triphosphate (R00331, EC 2.7.4.6). Catalysed by nucleoside-diphosphate kinase: ndk.

## Deoxyribonucleotide biosynthesis, ADP/GDP/CDP/UDP => dATP/dGTP/dCTP/dUTP (module M00053, complete in this genome)
(1) ADP => dADP. dADP + Thioredoxin disulfide + H2O <=> Thioredoxin + ADP (R02017, EC 1.17.4.1). Catalysed by ribonucleoside-diphosphate reductase alpha chain: HVMH_1922; ribonucleoside-diphosphate reductase beta chain: nrdB (HVMH_0485).
(2) dADP <=> dATP. ATP + dADP <=> ADP + dATP (R01137, EC 2.7.4.6). Catalysed by nucleoside-diphosphate kinase: ndk.
(3) New starting compound: GDP => dGDP. dGDP + Thioredoxin disulfide + H2O <=> GDP + Thioredoxin (R02019, EC 1.17.4.1). Catalysed by ribonucleoside-diphosphate reductase alpha chain: HVMH_1922; ribonucleoside-diphosphate reductase beta chain: nrdB.
(4) dGDP <=> dGTP. ATP + dGDP <=> ADP + dGTP (R01857, EC 2.7.4.6). Catalysed by nucleoside-diphosphate kinase: ndk.
(5) New starting compound: CDP => dCDP. dCDP + Thioredoxin disulfide + H2O <=> Thioredoxin + CDP (R02024, EC 1.17.4.1). Catalysed by ribonucleoside-diphosphate reductase alpha chain: HVMH_1922; ribonucleoside-diphosphate reductase beta chain: nrdB.
(6) dCDP => dCTP. ATP + dCDP <=> ADP + dCTP (R02326, EC 2.7.4.6). Catalysed by nucleoside-diphosphate kinase: ndk.
(7) New starting compound: UDP => dUDP. dUDP + Thioredoxin disulfide + H2O <=> Thioredoxin + UDP (R02018, EC 1.17.4.1). Catalysed by ribonucleoside-diphosphate reductase alpha chain: HVMH_1922; ribonucleoside-diphosphate reductase beta chain: nrdB.
(8) dUDP => dUTP. ATP + dUDP <=> ADP + dUTP (R02331, EC 2.7.4.6). Catalysed by nucleoside-diphosphate kinase: ndk.

## Adenine ribonucleotide degradation, AMP => Urate (module M00958, partly present)
(1) AMP => IMP. Reaction R00181. No gene is listed for this step.
(2) IMP => Inosine. IMP + H2O <=> Inosine + Orthophosphate (R01126, EC 3.1.3.5, 3.1.3.-). Catalysed by 5'/3'-nucleotidase: surE (HVMH_1260); GMP/IMP 5'-nucleotidase: HVMH_0492.
(3) From the substrate of step 1: AMP => Adenosine. AMP + H2O <=> Adenosine + Orthophosphate (R00183, EC 3.1.3.5). Catalysed by 5'/3'-nucleotidase: surE.
(4) Adenosine => Inosine. Adenosine + H2O <=> Inosine + Ammonia (R01560, EC 3.5.4.4). Catalysed by purine-nucleoside/S-methyl-5'-thioadenosine phosphorylase / adenosine deaminase: HVMH_0976.
(5) Inosine <=> Hypoxanthine. Inosine + Orthophosphate <=> Hypoxanthine + alpha-D-Ribose 1-phosphate (R01863, EC 2.4.2.1). Catalysed by purine-nucleoside/S-methyl-5'-thioadenosine phosphorylase / adenosine deaminase: HVMH_0976; purine/pyrimidine-nucleoside phosphorylase: HVMH_1677.
(6) Hypoxanthine => Xanthine. Reaction R01768 or R01769. No gene is listed for this step.
(7) Xanthine => Urate. Reaction R02103 or R02107. No gene is listed for this step.

## Guanine ribonucleotide degradation, GMP => Urate (module M00959, partly present)
(1) GMP => Guanosine. GMP + H2O <=> Guanosine + Orthophosphate (R01227, EC 3.1.3.5, 3.1.3.-). Catalysed by 5'/3'-nucleotidase: surE; GMP/IMP 5'-nucleotidase: HVMH_0492.
(2) Guanosine <=> Guanine. Guanosine + Orthophosphate <=> Guanine + alpha-D-Ribose 1-phosphate (R02147, EC 2.4.2.1). Catalysed by purine-nucleoside/S-methyl-5'-thioadenosine phosphorylase / adenosine deaminase: HVMH_0976; purine/pyrimidine-nucleoside phosphorylase: HVMH_1677.
(3) Guanine => Xanthine. Guanine + H2O <=> Xanthine + Ammonia (R01676, EC 3.5.4.3). Catalysed by guanine deaminase: HVMH_0994.
(4) Xanthine => Urate. Reaction R02103 or R02107. No gene is listed for this step.

## Further reactions
* D-Ribose 5-phosphate => 5-Phospho-alpha-D-ribose 1-diphosphate. ATP + D-Ribose 5-phosphate <=> AMP + 5-Phospho-alpha-D-ribose 1-diphosphate (R01049, EC 2.7.6.1). Catalysed by ribose-phosphate pyrophosphokinase: prs (HVMH_0405).
* 1-(5'-Phosphoribosyl)-5-amino-4-imidazolecarboxamide <=> 5-Amino-4-imidazolecarboxyamide. 1-(5'-Phosphoribosyl)-5-amino-4-imidazolecarboxamide + Diphosphate <=> 5-Amino-4-imidazolecarboxyamide + 5-Phospho-alpha-D-ribose 1-diphosphate (R04378, EC 2.4.2.7). Catalysed by adenine phosphoribosyltransferase: HVMH_0104.
* AMP => Adenine. AMP + H2O <=> Adenine + D-Ribose 5-phosphate (R00182, EC 3.2.2.4). Catalysed by pyrimidine/purine-5'-nucleotide nucleosidase: HVMH_2005.
* dAMP <=> dADP. ATP + dAMP <=> ADP + dADP (R01547, EC 2.7.4.3). Catalysed by adenylate kinase: adk.
* dAMP <=> Deoxyadenosine. dAMP + H2O <=> Deoxyadenosine + Orthophosphate (R02088, EC 3.1.3.5). Catalysed by 5'/3'-nucleotidase: surE.
* AMP <=> Adenine. AMP + Diphosphate <=> Adenine + 5-Phospho-alpha-D-ribose 1-diphosphate (R00190, EC 2.4.2.7). Catalysed by adenine phosphoribosyltransferase: HVMH_0104.
* Adenosine <=> Adenine. Adenosine + Orthophosphate <=> Adenine + alpha-D-Ribose 1-phosphate (R01561, EC 2.4.2.1). Catalysed by purine-nucleoside/S-methyl-5'-thioadenosine phosphorylase / adenosine deaminase: HVMH_0976; purine/pyrimidine-nucleoside phosphorylase: HVMH_1677.
* Xanthosine 5'-phosphate => Xanthosine. Xanthosine 5'-phosphate + H2O <=> Xanthosine + Orthophosphate (R02719, EC 3.1.3.5). Catalysed by 5'/3'-nucleotidase: surE.
* Xanthosine <=> Xanthine. Xanthosine + Orthophosphate <=> Xanthine + alpha-D-Ribose 1-phosphate (R02297, EC 2.4.2.1). Catalysed by purine/pyrimidine-nucleoside phosphorylase: HVMH_1677.
* P1,P4-Bis(5'-adenosyl)tetraphosphate => ADP. P1,P4-Bis(5'-adenosyl)tetraphosphate + H2O <=> 2 ADP (R00125, EC 3.6.1.41). Catalysed by bis(5'-nucleosyl)-tetraphosphatase (symmetrical): apaH (HVMH_0684).
* ATP => 3',5'-Cyclic AMP. ATP <=> 3',5'-Cyclic AMP + Diphosphate (R00089, EC 4.6.1.1). Catalysed by adenylate cyclase: HVMH_0161, HVMH_1307.
* dGTP => dGMP. dGTP + H2O <=> dGMP + Diphosphate (R01855, EC 3.6.1.-). Catalysed by XTP/dITP diphosphohydrolase: HVMH_2220, HVMH_0208.
* dGMP <=> Deoxyguanosine. dGMP + H2O <=> Deoxyguanosine + Orthophosphate (R01968, EC 3.1.3.5). Catalysed by 5'/3'-nucleotidase: surE.
* dGMP <=> dGDP. ATP + dGMP <=> ADP + dGDP (R02090, EC 2.7.4.8). Catalysed by guanylate kinase: gmk.
* N6-Succino-2-amino-2'-deoxyadenylate => dZMP. N6-Succino-2-amino-2'-deoxyadenylate <=> dZMP + Fumarate (R12851, EC 4.3.2.2). Catalysed by adenylosuccinate lyase: purB.
* dZMP => dZDP. dZMP + ATP <=> dZDP + ADP (R12852, EC 2.7.4.8). Catalysed by guanylate kinase: gmk.
* dZDP => dZTP. dZDP + ATP <=> dZTP + ADP (R12853, EC 2.7.4.6). Catalysed by nucleoside-diphosphate kinase: ndk.
* dGTP => Deoxyguanosine. dGTP + H2O <=> Deoxyguanosine + Triphosphate (R01856, EC 3.1.5.1). Catalysed by dGTPase: HVMH_1096.
* GTP => Guanosine 3'-diphosphate 5'-triphosphate. ATP + GTP <=> AMP + Guanosine 3'-diphosphate 5'-triphosphate (R00429, EC 2.7.6.5). Catalysed by GTP pyrophosphokinase: relA (HVMH_1221); GTP diphosphokinase / guanosine-3',5'-bis(diphosphate) 3'-diphosphatase: HVMH_2256.
* Guanosine 3'-diphosphate 5'-triphosphate <=> Guanosine 3',5'-bis(diphosphate). Guanosine 3'-diphosphate 5'-triphosphate + H2O <=> Guanosine 3',5'-bis(diphosphate) + Orthophosphate (R03409, EC 3.6.1.11, 3.6.1.40). Catalysed by exopolyphosphatase / guanosine-5'-triphosphate,3'-diphosphate pyrophosphatase: ppx (HVMH_2012).
* Guanosine 3',5'-bis(diphosphate) <=> GDP. Guanosine 3',5'-bis(diphosphate) + H2O <=> GDP + Diphosphate (R00336, EC 3.1.7.2). Catalysed by GTP diphosphokinase / guanosine-3',5'-bis(diphosphate) 3'-diphosphatase: HVMH_2256.
* GTP => 3',5'-Cyclic GMP. GTP <=> 3',5'-Cyclic GMP + Diphosphate (R00434, EC 4.6.1.1). Catalysed by adenylate cyclase: HVMH_0161, HVMH_1307.
* IDP <=> ITP. ATP + IDP <=> ADP + ITP (R00722, EC 2.7.4.6). Catalysed by nucleoside-diphosphate kinase: ndk.
* ITP => IMP. ITP + H2O <=> IMP + Diphosphate (R00720, EC 3.6.1.66). Catalysed by XTP/dITP diphosphohydrolase: HVMH_2220, HVMH_0208.
* ADP-ribose => D-Ribose 5-phosphate. ADP-ribose + H2O <=> AMP + D-Ribose 5-phosphate (R01054, EC 3.6.1.13, 3.6.1.-). Catalysed by ADP-ribose diphosphatase: nudF (HVMH_0988); ADP compounds hydrolase: nudE (HVMH_0493).
* alpha-D-Ribose 1-phosphate <=> D-Ribose 5-phosphate (R01057, EC 5.4.2.2). Catalysed by phosphoglucomutase: pgm (HVMH_2189); phosphomannomutase / phosphoglucomutase: HVMH_2033.
* XTP => Xanthosine 5'-phosphate. XTP + H2O <=> Xanthosine 5'-phosphate + Diphosphate (R02720, EC 3.6.1.66). Catalysed by XTP/dITP diphosphohydrolase: HVMH_2220, HVMH_0208.
* dIDP <=> dITP. ATP + dIDP <=> ADP + dITP (R03530, EC 2.7.4.6). Catalysed by nucleoside-diphosphate kinase: ndk.
* dITP => 2'-Deoxyinosine 5'-phosphate. dITP + H2O <=> 2'-Deoxyinosine 5'-phosphate + Diphosphate (R03531, EC 3.6.1.66). Catalysed by XTP/dITP diphosphohydrolase: HVMH_2220, HVMH_0208.
* 3'-AMP => Adenosine. 3'-AMP + H2O <=> Adenosine + Orthophosphate (R01562, EC 3.1.3.6). Catalysed by 5'/3'-nucleotidase: surE.
* Guanosine 3'-phosphate => Guanosine. Guanosine 3'-phosphate + H2O <=> Guanosine + Orthophosphate (R02148, EC 3.1.3.6). Catalysed by 5'/3'-nucleotidase: surE.
* Sulfate => Adenylyl sulfate. ATP + Sulfate <=> Diphosphate + Adenylyl sulfate (R00529, EC 2.7.7.4). Catalysed by sulfate adenylyltransferase subunit 1: cysN (HVMH_0816); sulfate adenylyltransferase subunit 2: cysD (HVMH_0815).

## Compounds on the reference map, across all species
ATP; ADP; CO2; Ammonia; AMP; GDP; Glycine; DNA; GTP; RNA; Glyoxylate; 3'-Phosphoadenylyl sulfate; Adenosine 3',5'-bisphosphate; Sulfate; L-Glutamine; ITP; Urea; IDP; D-Ribose 5-phosphate; 5-Phospho-alpha-D-ribose 1-diphosphate; IMP; dATP; GMP; Adenine; Carbamoyl phosphate; dADP; Oxalate; Adenosine; Adenylyl sulfate; Guanine; Hypoxanthine; dGTP; HCO3-; Inosine; ADP-ribose; Deoxyguanosine; dAMP; dGDP; dGMP; Urate; Xanthine; Guanosine; Allantoate; Deoxyadenosine; 3',5'-Cyclic AMP; (S)-Ureidoglycolate; alpha-D-Ribose 1-phosphate; Xanthosine 5'-phosphate; XTP; Oxalureate; 3',5'-Cyclic GMP; Guanosine 3',5'-bis(diphosphate); P1,P4-Bis(5'-adenosyl)tetraphosphate; P1,P4-Bis(5'-guanosyl) tetraphosphate; dIDP; dITP; 3'-AMP; Oxamate; Xanthosine; (S)-Ureidoglycine; (R)(-)-Allantoin; (S)-Allantoin; 2',3'-Cyclic AMP; N-Formiminoglycine; 5-Phosphoribosylamine; Aminoimidazole ribotide; Adenosine tetraphosphate; Inosine 5'-tetraphosphate; N6-(1,2-Dicarboxyethyl)-AMP; 5'-Phosphoribosylglycinamide; 5-Amino-4-imidazolecarboxyamide; 5'-Phosphoribosyl-N-formylglycinamide; P1,P4-Bis(5'-xanthosyl) tetraphosphate; Guanosine 3'-diphosphate 5'-triphosphate; 2-(Formamido)-N1-(5'-phosphoribosyl)acetamidine; 1-(5'-Phosphoribosyl)-5-amino-4-imidazolecarboxamide; 1-(5'-Phosphoribosyl)-5-formamido-4-imidazolecarboxamide; 1-(5-Phospho-D-ribosyl)-5-amino-4-imidazolecarboxylate; 1-(5'-Phosphoribosyl)-5-amino-4-(N-succinocarboxamide)-imidazole; 5-Aminoimidazole; Deoxyinosine; Urate-3-ribonucleoside; 5-Ureido-4-imidazole carboxylate; 5-Amino-4-imidazole carboxylate; Acetyl adenylate; Guanosine 3'-phosphate; 2',3'-Cyclic GMP; Imidazolone; 2'-Deoxyinosine 5'-phosphate; P1,P3-Bis(5'-adenosyl) triphosphate; 5'-Benzoylphosphoadenosine; 5'-Butyrylphosphoinosine; 5-Hydroxyisourate; 5-Hydroxy-2-oxo-4-ureido-2,5-dihydro-1H-imidazole-5-carboxylate; 5-Carboxyamino-1-(5-phospho-D-ribosyl)imidazole; N6-Succino-2-amino-2'-deoxyadenylate; dZMP; dZDP; dZTP; 8-Hydroxyadenine; 2,8-Dihydroxyadenine

## Modules complete in this genome
* De novo purine biosynthesis, PRPP + glutamine => IMP (M00048)
* Adenine ribonucleotide biosynthesis, IMP => ADP,ATP (M00049)
* Guanine ribonucleotide biosynthesis, IMP => GDP,GTP (M00050)
* Deoxyribonucleotide biosynthesis, ADP/GDP/CDP/UDP => dATP/dGTP/dCTP/dUTP (M00053)
* PRPP biosynthesis, ribose-5P => PRPP (M00005)

## Related pathways
* Pentose phosphate pathway; Arginine biosynthesis; Alanine, aspartate and glutamate metabolism; Glycine, serine and threonine metabolism; Histidine metabolism; Glyoxylate and dicarboxylate metabolism; Thiamine metabolism; Riboflavin metabolism; Folate biosynthesis
